Glycolate biosynthesis in Cycloclasticus zancles 78-ME

Class: Organic acid metabolism. Proteins placed by automatic annotation (unreviewed entries).

Sub-pathway: glycolate from 2-phosphoglycolate
Step 1 of 1: phosphoglycolate phosphatase (EC 3.1.3.18). Genes: CYCME_0422 (S5TUS7)
  2-phosphoglycolate + H2O = glycolate + phosphate [RHEA:14369]
